Organism: Oropetium thomaeum
Source: MapMan bin assignment (PLAZA 5.0)

Genes assigned to this bin (3):
- Ot_Chr7_g10155
- Ot_Chr4_g01144
- Ot_Chr6_g08921

MapMan bin: Carbohydrate metabolism > oligosaccharide metabolism > galactinol synthase
Identifier: 3.4.1
Parent bin: Carbohydrate metabolism > oligosaccharide metabolism
